# cell > motility > eukaryotes > intraflagellar transport > IFT motor protein

Organism: Physcomitrium patens
Source: MapMan bin assignment (MapMan 3, cosmoss V1.6)

cell > motility > eukaryotes > intraflagellar transport > IFT motor protein > kinesin-2 subunits (1):
Pp1s13_115V6.1

cell > motility > eukaryotes > intraflagellar transport > IFT motor protein > cytoplasmic dynein 1b subunits (17):
Pp1s344_26V6.5, Pp1s344_26V6.3, Pp1s9_164V6.1, Pp1s117_54V6.1, Pp1s344_26V6.1, Pp1s91_54V6.3, Pp1s222_84V6.1, Pp1s91_54V6.2, Pp1s92_58V6.1, Pp1s42_115V6.1, Pp1s92_55V6.3, Pp1s92_55V6.2, Pp1s9_164V6.3, Pp1s344_26V6.2, Pp1s92_55V6.1, Pp1s9_164V6.2, Pp1s214_25V6.1

Identifier: 31.6.1.3.1
Parent bin: cell > motility > eukaryotes > intraflagellar transport
Child terms with annotated genes: cell > motility > eukaryotes > intraflagellar transport > IFT motor protein > kinesin-2 subunits (1); cell > motility > eukaryotes > intraflagellar transport > IFT motor protein > cytoplasmic dynein 1b subunits (17)
